L-histidine biosynthesis in Dietzia natronolimnaea

Class: Amino-acid biosynthesis. Proteins placed by automatic annotation (unreviewed entries).

Sub-pathway: L-histidine from 5-phospho-alpha-D-ribose 1-diphosphate
Step 1 of 9: ATP phosphoribosyltransferase (EC 2.4.2.17). Genes: hisG (CEY15_01445, A0A2A2WV50)
  1-(5-phospho-beta-D-ribosyl)-ATP + diphosphate = 5-phospho-alpha-D-ribose 1-diphosphate + ATP [RHEA:18473]
Step 2 of 9: phosphoribosyl-ATP diphosphatase (EC 3.6.1.31). Genes: hisE (CEY15_01440, A0A2A2WUX5)
  1-(5-phospho-beta-D-ribosyl)-ATP + H2O = 1-(5-phospho-beta-D-ribosyl)-5'-AMP + diphosphate + H(+) [RHEA:22828]
Step 3 of 9: phosphoribosyl-AMP cyclohydrolase (EC 3.5.4.19); phosphoribosyl-ATP diphosphatase (EC 3.6.1.31). Genes: hisI (CEY15_03125, A0A2A2WTI6)
  1-(5-phospho-beta-D-ribosyl)-5'-AMP + H2O = 1-(5-phospho-beta-D-ribosyl)-5-[(5-phospho-beta-D-ribosylamino)methylideneamino]imidazole-4-carboxamide [RHEA:20049]
  1-(5-phospho-beta-D-ribosyl)-ATP + H2O = 1-(5-phospho-beta-D-ribosyl)-5'-AMP + diphosphate + H(+) [RHEA:22828]
Step 4 of 9: 1-(5-phosphoribosyl)-5-[(5-phosphoribosylamino)methylideneamino]imidazole-4-carboxamide isomerase (EC 5.3.1.16). Genes: hisA (CEY15_03140, A0A2A2WTG0)
  1-(5-phospho-beta-D-ribosyl)-5-[(5-phospho-beta-D-ribosylamino)methylideneamino]imidazole-4-carboxamide = 5-[(5-phospho-1-deoxy-D-ribulos-1-ylimino)methylamino]-1-(5-phospho-beta-D-ribosyl)imidazole-4-carboxamide [RHEA:15469]
Step 5 of 9: imidazole glycerol-phosphate synthase (EC 4.3.2.10). Genes: hisF (CEY15_03130, A0A2A2WTE1)
  5-[(5-phospho-1-deoxy-D-ribulos-1-ylimino)methylamino]-1-(5-phospho-beta-D-ribosyl)imidazole-4-carboxamide + L-glutamine = D-erythro-1-(imidazol-4-yl)glycerol 3-phosphate + 5-amino-1-(5-phospho-beta-D-ribosyl)imidazole-4-carboxamide + L-glutamate + H(+) [RHEA:24793]
Step 5 of 9: imidazole glycerol-phosphate synthase (EC 4.3.2.10); glutaminase (EC 3.5.1.2). Genes: hisH (CEY15_03150, A0A2A2WTC4)
  5-[(5-phospho-1-deoxy-D-ribulos-1-ylimino)methylamino]-1-(5-phospho-beta-D-ribosyl)imidazole-4-carboxamide + L-glutamine = D-erythro-1-(imidazol-4-yl)glycerol 3-phosphate + 5-amino-1-(5-phospho-beta-D-ribosyl)imidazole-4-carboxamide + L-glutamate + H(+) [RHEA:24793]
  L-glutamine + H2O = L-glutamate + NH4(+) [RHEA:15889]
Step 6 of 9: imidazoleglycerol-phosphate dehydratase (EC 4.2.1.19). Genes: hisB (CEY15_03160, A0A2A2WTB7)
  D-erythro-1-(imidazol-4-yl)glycerol 3-phosphate = 3-(imidazol-4-yl)-2-oxopropyl phosphate + H2O [RHEA:11040]
Step 7 of 9: histidinol-phosphate transaminase (EC 2.6.1.9). Genes: hisC (CEY15_03165, A0A2A2WTV6)
  L-histidinol phosphate + 2-oxoglutarate = 3-(imidazol-4-yl)-2-oxopropyl phosphate + L-glutamate [RHEA:23744]
Step 9 of 9: histidinol dehydrogenase (EC 1.1.1.23). Genes: hisD (CEY15_03170, A0A2A2WU11)
  L-histidinol + 2 NAD(+) + H2O = L-histidine + 2 NADH + 3 H(+) [RHEA:20641]
